Starch and sucrose metabolism - Falsihalocynthiibacter arcticus
KEGG pathway hat00500
Organism: Falsihalocynthiibacter arcticus (Prokaryotes > Bacteria > Alphaproteobacteria > Falsihalocynthiibacter)
Genes are placed on KEGG's reference pathway by orthology. The organism may not use every step.
Only part of this genome's gene assignments is listed here.
Class: Metabolism > Carbohydrate metabolism

[Reactions]
- D-Glucose 1-phosphate => UDP-glucose. UTP + D-Glucose 1-phosphate <=> Diphosphate + UDP-glucose (R00289, EC 2.7.7.9). Catalysed by UTP--glucose-1-phosphate uridylyltransferase: RC74_06140.
- D-Glucose => D-Glucose 6-phosphate. ATP + D-Glucose <=> ADP + D-Glucose 6-phosphate (R00299, EC 2.7.1.2). Catalysed by glucokinase: RC74_18200.
- Sucrose <=> D-Fructose + D-Glucose 1-phosphate. Sucrose + Orthophosphate <=> D-Fructose + D-Glucose 1-phosphate (R00803, EC 2.4.1.7). Catalysed by sucrose phosphorylase: RC74_18450, RC74_19165.
